# Monobactam biosynthesis - Pseudarthrobacter oxydans
KEGG pathway pok00261
Organism: Pseudarthrobacter oxydans (Prokaryotes > Bacteria > Actinomycetota > Pseudarthrobacter)
Genes are placed on KEGG's reference pathway by orthology. The organism may not use every step.
Class: Metabolism > Biosynthesis of other secondary metabolites

Monobactams are beta-lactam antibiotics containing a monocyclic beta-lactam nucleus, which is structurally different from penicillin and cephalosporin core structures with another fused ring. This diagram shows biosynthesis of nocardicin A, a naturally occurring monobactam, via the pentapeptide formed by condensation of L-4-hydroxyphenylglycine (L-pHPG), L-arginine and L-serine. Other naturally occurring monobactams are also shown but the biosynthetic pathway is not yet fully characterized. Sulfazecin and other 3-aminomonobactamic acid derivatives are derived from serine or threonine, and tabtoxinine-beta-lactam is a phytotoxin. Aztreonam, a synthetic monobactam originally isolated as SQ 26,180 from Chromobacterium violaceum, is the first clinically used monobactam.

Reactions:
* L-Aspartate => 4-Phospho-L-aspartate. ATP + L-Aspartate <=> ADP + 4-Phospho-L-aspartate (R00480, EC 2.7.2.4). Catalysed by aspartate kinase: SMD14_02925.
* Sulfate => Adenylyl sulfate. ATP + Sulfate <=> Diphosphate + Adenylyl sulfate (R00529, EC 2.7.7.4). Catalysed by sulfate adenylyltransferase subunit 1: SMD14_15195; sulfate adenylyltransferase subunit 2: cysD (SMD14_15200).
* Pyruvate + L-Aspartate 4-semialdehyde => (2S,4S)-4-Hydroxy-2,3,4,5-tetrahydrodipicolinate. L-Aspartate 4-semialdehyde + Pyruvate <=> (2S,4S)-4-Hydroxy-2,3,4,5-tetrahydrodipicolinate + H2O (R10147, EC 4.3.3.7). Catalysed by 4-hydroxy-tetrahydrodipicolinate synthase: SMD14_05405, dapA (SMD14_07440), SMD14_18020.
* (2S,4S)-4-Hydroxy-2,3,4,5-tetrahydrodipicolinate => 2,3,4,5-Tetrahydrodipicolinate. 2,3,4,5-Tetrahydrodipicolinate + NAD+ + H2O <=> (2S,4S)-4-Hydroxy-2,3,4,5-tetrahydrodipicolinate + NADH + H+ (R04198, EC 1.17.1.8). Catalysed by 4-hydroxy-tetrahydrodipicolinate reductase: dapB (SMD14_07420).
* (2S,4S)-4-Hydroxy-2,3,4,5-tetrahydrodipicolinate => 2,3,4,5-Tetrahydrodipicolinate. 2,3,4,5-Tetrahydrodipicolinate + NADP+ + H2O <=> (2S,4S)-4-Hydroxy-2,3,4,5-tetrahydrodipicolinate + NADPH + H+ (R04199, EC 1.17.1.8). Catalysed by 4-hydroxy-tetrahydrodipicolinate reductase: dapB.

Other genes on the map:
* asd (SMD14_14745): aspartate-semialdehyde dehydrogenase [K00133; EC 1.2.1.11]
